Urea degradation in Sphingomonas populi

Class: Nitrogen metabolism. Proteins placed by automatic annotation (unreviewed entries).

Sub-pathway: CO(2) and NH(3) from urea (urease route)
Step 1 of 1: urease (EC 3.5.1.5). Genes: ureB (EWE75_17110, A0A4Q6XS34), ureC (EWE75_17105, A0A4Q6XZG4), ureA (EWE75_17115, A0A4Q6Y0S3)
  urea + 2 H2O + H(+) = hydrogencarbonate + 2 NH4(+) [RHEA:20557]
